MapMan bin: Protein modification > phosphorylation > TKL protein kinase superfamily > RLCK-VIII receptor-like protein kinase families > receptor-like protein kinase (RLCK-VIII-sis)
Species: Panicum hallii
Database: MapMan bin assignment (PLAZA 5.0)
Identifier: 18.4.1.38.2
Parent bin: Protein modification > phosphorylation > TKL protein kinase superfamily > RLCK-VIII receptor-like protein kinase families

Genes assigned to this bin (1):
- Pahal.1G006800
